Pathway: Bacterial secretion system - Acinetobacter equi
KEGG pathway aei03070
Organism: Acinetobacter equi (Prokaryotes > Bacteria > other Gammaproteobacteria > Acinetobacter)
Derived from the reference map by orthology, which does not show that the pathway is active here.
Only part of this genome's gene assignments is listed here.
Class: Environmental Information Processing > Membrane transport

Gram-negative bacteria secrete a wide range of proteins whose functions include biogenesis of organelles, such as pilli and flagella, nutrient acquisition, virulence, and efflux of drugs and other toxins. Six distinct secretion systems have been shown to mediate protein export through the inner and outer membranes of Gram-negative bacteria. These pathways are highly conserved throughout the Gram-negative bacterial species. In Gram-positive bacteria, secreted proteins are commonly translocated across the single membrane by the Sec pathway or the two-arginine (Tat) pathway.

Genes:
  AOY20_01245: type II secretion system protein GspE [K02454; EC 7.4.2.8]
  secA (AOY20_06670): preprotein translocase subunit SecA [K03070; EC 7.4.2.8]
  secD (AOY20_06405): preprotein translocase subunit SecD [K03072]
  secY (AOY20_02255): preprotein translocase subunit SecY [K03076]
  AOY20_00695: RNA-binding protein [K03106; EC 3.6.5.4]
